MapMan bin: Vesicle trafficking > Golgi-ER retrograde trafficking > Coat protein I (COPI) coatomer machinery > coat protein complex > cargo adaptor F-subcomplex > subunit gamma
Species: Chara braunii
Database: MapMan bin assignment (PLAZA 5.0)
Identifier: 22.2.1.1.4.2
Parent bin: Vesicle trafficking > Golgi-ER retrograde trafficking > Coat protein I (COPI) coatomer machinery > coat protein complex > cargo adaptor F-subcomplex

Genes assigned to this bin (1):
- CBR_g24023
